Sulfur metabolism in Micromonospora krabiensis DSM 45344
Subsystem of EMBL GEMs Micromonospora krabiensis DSM 45344, a genome-scale metabolic model of Micromonospora krabiensis DSM 45344. It holds 5 reactions and 4 genes.
The model file names no subsystems; reactions are grouped by the subsystem or pathway that their identifiers have in BiGG, VMH, KEGG or MetaCyc, so a group may be only a fragment of its pathway.

reaction | equation | compartment | EC | gene rule | PMID
FMNH2 dependent monooxygenase | Reduced FMN + O2 + Taurine => Aminoacetaldehyde + FMN + H+ + H2O + Sulfite | cytosol | - | WP_091587903.1 | -
Aminoacetaldehyde oxidation | Aminoacetaldehyde + H2O + NAD+ => Glycine + 2 H+ + NADH | cytosol | - | WP_091591989.1 | -
MSHAMID | H2O + Bimane conjugated mycothiol (mtb) => 1D-myo-inositol 2-deoxy-D-glucopyranoside + Acetyl-cystine-bimane | cytosol | - | WP_091598896.1 | -
Mycothiol synthase | Acetyl-CoA + Cys-1D-myo-inositol 2-deoxy-D-glucopyranoside => CoA + Mycothiol (reduced) | cytosol | - | WP_091594588.1 | -
Metanesulfonate reductase  NADPH2 | 3 H2O + 3 NADP+ + Methanethiol <=> 4 H+ + Methanesulfonate + 3 NADPH | cytosol | 1.8.2.2 | - | -

Genes: WP_091591989.1, WP_091587903.1, WP_091598896.1, WP_091594588.1